MapMan bin: Protein modification > phosphorylation > CAMK protein kinase superfamily
Species: Triticum aestivum
Database: MapMan bin assignment (PLAZA 5.0)
Identifier: 18.4.5
Parent bin: Protein modification > phosphorylation
Child terms with annotated genes: Protein modification > phosphorylation > CAMK protein kinase superfamily > SNF1-related SnRK1 kinase complex (45); Protein modification > phosphorylation > CAMK protein kinase superfamily > SNF1-related protein kinase (SnRK2) (32); Protein modification > phosphorylation > CAMK protein kinase superfamily > SNF1-related protein kinase (SnRK3) (78); Protein modification > phosphorylation > CAMK protein kinase superfamily > protein kinase (CDPK) (78); Protein modification > phosphorylation > CAMK protein kinase superfamily > protein kinase (CRK) (13); Protein modification > phosphorylation > CAMK protein kinase superfamily > protein kinase (PEPRK) (5); Protein modification > phosphorylation > CAMK protein kinase superfamily > PEP carboxylase kinase (PPCK) (12); Protein modification > phosphorylation > CAMK protein kinase superfamily > protein kinase (CCaMK) (3); Protein modification > phosphorylation > CAMK protein kinase superfamily > protein kinase (GRIK) (6)

Protein modification > phosphorylation > CAMK protein kinase superfamily > SNF1-related SnRK1 kinase complex (45):
- LOC123040565 (SNF1-related protein kinase regulatory subunit beta-1)
- LOC123044285 (SNF1-related protein kinase regulatory subunit gamma-1-like)
- LOC123045291 (SNF1-related protein kinase regulatory subunit gamma-1)
- LOC123045352 (sucrose nonfermenting 4-like protein)
- LOC123051500 (SNF1-related protein kinase regulatory subunit beta-1)
- LOC123052166 (SNF1-related protein kinase regulatory subunit gamma-1-like)
- LOC123053130 (SNF1-related protein kinase regulatory subunit gamma-1)
- LOC123053192 (sucrose nonfermenting 4-like protein)
- LOC123058391 (SNF1-related protein kinase regulatory subunit gamma-1-like)
- LOC123060657 (SNF1-related protein kinase regulatory subunit beta-1)
- LOC123062000 (serine/threonine protein kinase OSK1)
- LOC123063115 (SNF1-related protein kinase regulatory subunit gamma-1)
- LOC123064241 (serine/threonine protein kinase OSK1)
- LOC123065459 (SNF1-related protein kinase regulatory subunit gamma-1)
- LOC123066653 (carbon catabolite-derepressing protein kinase-like)
- LOC123066656 (carbon catabolite-derepressing protein kinase-like)
- LOC123066665 (carbon catabolite-derepressing protein kinase-like)
- LOC123066666 (serine/threonine protein kinase OSK3)
- LOC123070702 (serine/threonine protein kinase OSK1)
- LOC123072030 (SNF1-related protein kinase regulatory subunit gamma-1)
- LOC123072508 (serine/threonine protein kinase OSK4)
- LOC123075685 (serine/threonine protein kinase OSK4)
- LOC123075687 (serine/threonine protein kinase OSK3)
- LOC123079114 (serine/threonine protein kinase OSK1)
- LOC123080310 (SNF1-related protein kinase regulatory subunit gamma-1)
- LOC123085565 (serine/threonine protein kinase OSK4)
- LOC123085713 (SNF1-related protein kinase regulatory subunit beta-1)
- LOC123087494 (sucrose nonfermenting 4-like protein)
- LOC123092294 (SNF1-related protein kinase regulatory subunit beta-1)
- LOC123092476 (serine/threonine protein kinase OSK4)
- LOC123097633 (SNF1-related protein kinase regulatory subunit beta-1)
- LOC123097790 (serine/threonine protein kinase OSK4)
- LOC123114442 (sucrose nonfermenting 4-like protein)
- LOC123123938 (sucrose nonfermenting 4-like protein)
- LOC123141566 (serine/threonine protein kinase OSK1)
- LOC123179767 (SNF1-related protein kinase regulatory subunit beta-3)
- LOC123182434 (SNF1-related protein kinase regulatory subunit beta-1)
- LOC123182738 (serine/threonine protein kinase OSK1)
- LOC123184181 (SNF1-related protein kinase regulatory subunit beta-3)
- LOC123184681 (SNF1-related protein kinase regulatory subunit beta-1)
- LOC123188025 (SNF1-related protein kinase regulatory subunit gamma-1-like)
- LOC123189038 (SNF1-related protein kinase regulatory subunit gamma-1)
- LOC123189106 (sucrose nonfermenting 4-like protein)
- TraesCS1B03G0012600
- TraesCS4A03G0224500

Protein modification > phosphorylation > CAMK protein kinase superfamily > SNF1-related protein kinase (SnRK2) (32):
LOC100038338, LOC100415889, LOC123044161, LOC123045485, LOC123046972, LOC123047577, LOC123052041, LOC123052140, LOC123053332, LOC123055391, LOC123057198, LOC123071567, LOC123079902, LOC123086833, LOC123091135, LOC123096140, LOC123102395, LOC123105130, LOC123110571, LOC123113423, LOC123119590, LOC123122937, LOC123128214, LOC123134625, LOC123153874,
LOC123182135, LOC123187909, LOC123189234, LOC123191205, LOC542953, LOC543221, TraesCS1B03G0660400

Protein modification > phosphorylation > CAMK protein kinase superfamily > SNF1-related protein kinase (SnRK3) (78):
LOC123182366 LOC123112101 LOC123158991 LOC123103170 LOC123086387 LOC123091657 LOC123051501 LOC123052860 LOC123110850 LOC123060620 LOC123043693 LOC123043622 LOC123103876 LOC123098825 TraesCS2A03G0220200 LOC123143932 LOC123085716 LOC101290629 LOC123121630 LOC123062115 LOC123111367 LOC123092290 LOC123187420 LOC123165470 LOC123140015
LOC123069814 LOC123099711 LOC542771 LOC123130472 LOC123187812 LOC101290673 LOC123135353 LOC123082115 LOC123136581 LOC123085808 LOC123071241 LOC123105764 LOC123086467 LOC123074773 LOC123120368 LOC123132369 LOC123180346 LOC123062454 LOC123077673 LOC123097531 LOC123058112 TraesCS7A03G0860500 LOC123148199 LOC123136423 LOC123065689
LOC123190439 LOC123058587 LOC123103875 LOC123121631 LOC100682481 LOC123061270 LOC123096565 LOC123180345 LOC123190446 LOC123095698 LOC123112102 LOC123093554 LOC123060062 LOC123136971 LOC123096485 LOC123158816 LOC123094630 LOC123051934 LOC123062858 LOC123069261 LOC123077778 LOC123051562 LOC123078330 CIPK23 LOC123079596
LOC123144097 LOC123065102 LOC123087736

Protein modification > phosphorylation > CAMK protein kinase superfamily > protein kinase (CDPK) (78):
LOC100192123, LOC100192124, LOC100192125, LOC100192126, LOC100192127, LOC100192128, LOC100192130, LOC100192187, LOC100192188, LOC101669845, LOC123041782, LOC123044497, LOC123044686, LOC123045044, LOC123046692, LOC123052781, LOC123054551, LOC123061525, LOC123062491, LOC123069843, LOC123071127, LOC123071298, LOC123078602, LOC123079490, LOC123086394,
LOC123086570, LOC123087245, LOC123091417, LOC123091648, LOC123093573, LOC123094672, LOC123095730, LOC123098840, LOC123099753, LOC123103086, LOC123104388, LOC123105333, LOC123105571, LOC123106789, LOC123110903, LOC123111001, LOC123112673, LOC123113593, LOC123113597, LOC123113881, LOC123115886, LOC123115956, LOC123122164, LOC123123124, LOC123124512,
LOC123124526, LOC123124608, LOC123128025, LOC123129219, LOC123132021, LOC123135266, LOC123136011, LOC123136564, LOC123137806, LOC123145123, LOC123146370, LOC123148618, LOC123153429, LOC123158951, LOC123161957, LOC123166059, LOC123171466, LOC123182316, LOC123188211, LOC123188436, LOC123188703, LOC123190076, LOC543054, LOC543115, LOC543461,
LOC780573, TraesCS5A03G1009700, TraesCS5D03G0955400

Protein modification > phosphorylation > CAMK protein kinase superfamily > protein kinase (CRK) (13):
- LOC123044022 (calcium/calmodulin-dependent serine/threonine-protein kinase 1)
- TraesCS2D03G0360300
- LOC123124844 (CDPK-related kinase 3)
- LOC123044182 (CDPK-related kinase 5)
- LOC123187925 (CDPK-related kinase 5)
- LOC123088417 (CDPK-related kinase 3)
- LOC123187778 (calcium/calmodulin-dependent serine/threonine-protein kinase 1)
- LOC123164819 (CDPK-related kinase 3)
- LOC123148266 (CDPK-related kinase 3)
- LOC123051897 (calcium/calmodulin-dependent serine/threonine-protein kinase 1)
- LOC123181303 (CDPK-related kinase 3)
- LOC123048611 (CDPK-related kinase 3)
- LOC123156923 (CDPK-related kinase 3)

Protein modification > phosphorylation > CAMK protein kinase superfamily > protein kinase (PEPRK) (5):
LOC123163997, LOC123120619, LOC123112255, LOC123104028, LOC123088264

Protein modification > phosphorylation > CAMK protein kinase superfamily > PEP carboxylase kinase (PPCK) (12):
LOC123144874, LOC123139439, LOC123142107, LOC123134936, LOC123137520, LOC123189881, LOC123128895, LOC123041691, LOC123127723, LOC123053990, LOC123131265, LOC123146046

Protein modification > phosphorylation > CAMK protein kinase superfamily > protein kinase (CCaMK) (3):
- LOC123060536 (calcium-dependent protein kinase 1-like)
- TraesCS1B03G0873000
- TraesCS1D03G0730600

Protein modification > phosphorylation > CAMK protein kinase superfamily > protein kinase (GRIK) (6):
LOC123087110 LOC123149950 LOC123095868 LOC123090851 LOC123071052 LOC123183421
